DTDP-L-rhamnose biosynthesis in Calidifontibacter indicus

Class: Carbohydrate biosynthesis. Proteins placed by automatic annotation (unreviewed entries).

Other members. Genes: DFJ65_2938 (A0A3D9V0W6)
